AGORA2 Paeniclostridium sordellii R26833: Beta-alanine metabolism
Organism: Paeniclostridium sordellii R26833
3 reactions and 1 gene.
Reactions are grouped by the subsystem they have in other AGORA2 strains.

reaction | equation | compartment | EC | gene rule | PMID
ABUTD: Aminobutyraldehyde Dehydrogenase | 4-Aminobutanal + H2O + NAD+ -> 4-Aminobutanoate + 2 H+ + NADH | cytoplasm | 1.2.1.-, 1.2.1.19, 1.2.1.3 | Paeniclostridium_sordellii_R26833__.RAST.CDS.1517 | -
ABUTR: 4-Aminobutyraldehyde:nad[c]+ oxidoreductase | 4-Aminobutanal + H2O + NADP+ <-> 4-Aminobutanoate + 2 H+ + NADPH | cytoplasm | 1.2.1.3 | Paeniclostridium_sordellii_R26833__.RAST.CDS.1517 | -
BAMPPALDOX: Beta-Aminopropion Aldehyde:NAD+ Oxidoreductase | beta-Aminopropion aldehyde + H2O + NAD+ -> beta-alanine + 2 H+ + NADH | cytoplasm | - | Paeniclostridium_sordellii_R26833__.RAST.CDS.1517 | -